UMP biosynthesis via de novo pathway in Alectura lathami

Class: Pyrimidine metabolism. Proteins placed by automatic annotation (unreviewed entries).

Other members. Genes: Umps (ALELAT_R01442, A0A7L0WWY8)
